One subsystem of Path2Models BMID000000141787, a genome-scale metabolic model of Psychrobacter sp. (strain PRwf-1): 15 reactions and 14 genes.
The model assigns no subsystems; reactions are grouped by the KEGG pathway of their KEGG reaction, so a group may be only a fragment of its pathway. Arrows are two-way because the pipeline did not curate directions.

reaction | equation | compartment | EC | gene rule | PMID
Biotinyl-5'-AMP:apo-[carboxylase] ligase (AMP-forming) | H(+) + AMP + Holo-[carboxylase] ⇌ biotinyl-5'-AMP + Apo-[carboxylase] | intracellular | 6.3.4.10, 6.3.4.11, 6.3.4.15, 6.3.4.9 | PsycPRwf_0465 | -
biotin:CoA ligase (AMP-forming) | H(+) + ATP + biotin ⇌ diphosphate(3-) + biotinyl-5'-AMP | intracellular | 6.2.1.11, 6.3.4.10, 6.3.4.11, 6.3.4.15, 6.3.4.9 | PsycPRwf_0465 | -
dethiobiotin:sulfur sulfurtransferase | 2 H(+) + dethiobiotin(1-) + 2 S-adenosyl-L-methionine + 2 e(-) + a sulfur acceptor ⇌ biotin + 2 5'-deoxyadenosine + 2 L-methionine zwitterion | intracellular | 2.8.1.6 | PsycPRwf_2187 | -
7,8-Diaminononanoate:carbon-dioxide cyclo-ligase | 3 H(+) + dethiobiotin(1-) + ADP + phosphate ⇌ 7,8-diaminononanoate cation + CO(2) + ATP | intracellular | 6.3.3.3 | PsycPRwf_1160 or PsycPRwf_1163 or MetaCyc_GHZF_1180_MONOMER or MetaCyc_GHZF_1183_MONOMER | -
6-Carboxyhexanoyl-CoA:L-alanine C-carboxyhexanoyltransferase (decarboxylating) | H(+) + L-alanine zwitterion + pimeloyl-CoA(5-) ⇌ 8-amino-7-oxononanoic acid zwitterion + CoA + CO(2) | intracellular | 2.3.1.47 | PsycPRwf_2370 | -
S-Adenosyl-L-methionine:8-amino-7-oxononanoate aminotransferase | 8-amino-7-oxononanoic acid zwitterion + S-adenosyl-L-methionine ⇌ 7,8-diaminononanoate cation + S-adenosyl-4-methylthio-2-oxobutanoate | intracellular | 2.6.1.62 | PsycPRwf_1164 or MetaCyc_GHZF_1184_MONOMER | -
RXN-11484.c | 8-amino-7-oxononanoic acid zwitterion + CO(2) + holo-[acyl-carrier protein] ⇌ Pimelyl-[acyl-carrier protein] + L-alanine zwitterion | intracellular | 2.3.1.47 | PsycPRwf_2370 | -
glutaryl-[acp]-methyl-ester:malonyl-[acyl-carrier protein] C-acyltransferase (decarboxylating) | CO(2) + holo-[acyl-carrier protein] + 3-Ketopimeloyl-[acp] methyl ester ⇌ carboxyacetyl-[acyl-carrier protein] + Glutaryl-[acp] methyl ester | intracellular | 2.3.1.179, 2.3.1.41 | PsycPRwf_0208 | -
glutaryl-[acp]-methyl-ester:NADP+ oxidoreductase | H(+) + NADPH + Enoylglutaryl-[acp] methyl ester ⇌ NADP(+) + Glutaryl-[acp] methyl ester | intracellular | 1.3.1.10 | PsycPRwf_0956 | -
3-hydroxyglutaryl-[acp]-methyl-ester:NADP+ oxidoreductase | H(+) + NADPH + 3-Ketoglutaryl-[acp] methyl ester ⇌ NADP(+) + 3-Hydroxyglutaryl-[acp] methyl ester | intracellular | 1.1.1.100 | PsycPRwf_0457 or PsycPRwf_1389 | -
3-hydroxyglutaryl-[acp]-methyl-ester hydro-lyase | H2O + Enoylglutaryl-[acp] methyl ester ⇌ 3-Hydroxyglutaryl-[acp] methyl ester | intracellular | 4.2.1.59 | PsycPRwf_1794 | -
3-hydroxypimeloyl-[acp]-methyl-ester:NADP+ oxidoreductase | H(+) + NADPH + 3-Ketopimeloyl-[acp] methyl ester ⇌ NADP(+) + 3-Hydroxypimeloyl-[acp] methyl ester | intracellular | 1.1.1.100 | PsycPRwf_0457 or PsycPRwf_1389 | -
3-hydroxypimeloyl-[acp]-methyl-ester hydro-lyase | H2O + Enoylpimeloyl-[acp] methyl ester ⇌ 3-Hydroxypimeloyl-[acp] methyl ester | intracellular | 4.2.1.59 | PsycPRwf_1794 | -
pimelyl-[acyl-carrier protein]-methyl-ester:NADP+ oxidoreductase | H(+) + NADPH + Enoylpimeloyl-[acp] methyl ester ⇌ Pimelyl-[acyl-carrier protein] methyl ester + NADP(+) | intracellular | 1.3.1.10 | PsycPRwf_0956 | -
malonyl-[acyl-carrier protein]-methyl-ester:malonyl-[acyl-carrier protein] C-acyltransferase | CO(2) + holo-[acyl-carrier protein] + 3-Ketoglutaryl-[acp] methyl ester ⇌ carboxyacetyl-[acyl-carrier protein] + Malonyl-[acp] methyl ester | intracellular | 2.3.1.179, 2.3.1.41 | PsycPRwf_0208 | -

Genes: PsycPRwf_0465, PsycPRwf_2187, PsycPRwf_1160, PsycPRwf_1163, MetaCyc_GHZF_1180_MONOMER, MetaCyc_GHZF_1183_MONOMER, PsycPRwf_1164, MetaCyc_GHZF_1184_MONOMER, PsycPRwf_2370, PsycPRwf_0457, PsycPRwf_1389, PsycPRwf_1794, PsycPRwf_0956, PsycPRwf_0208

Subsystem: Biotin metabolism